Organism: Vulgatibacter incomptus. Proteins placed by automatic annotation (unreviewed entries).

Member: enoyl-[acyl-carrier-protein] reductase (NADH) (EC 1.3.1.9). Genes: AKJ08_1583 (A0A0K1PCQ2)
  a 2,3-saturated acyl-[ACP] + NAD(+) = a (2E)-enoyl-[ACP] + NADH + H(+) [RHEA:10240]
Member: 3-oxoacyl-[acyl-carrier-protein] reductase (EC 1.1.1.100). Genes: AKJ08_1631 (A0A0K1PDR2)
  a (3R)-hydroxyacyl-[ACP] + NADP(+) = a 3-oxoacyl-[ACP] + NADPH + H(+) [RHEA:17397]
Member: beta-ketoacyl-[acyl-carrier-protein] synthase I (EC 2.3.1.41); beta-ketoacyl-[acyl-carrier-protein] synthase II (EC 2.3.1.179). Genes: AKJ08_1629 (A0A0K1PCL6)
  a fatty acyl-[ACP] + malonyl-[ACP] + H(+) = a 3-oxoacyl-[ACP] + holo-[ACP] + CO2 [RHEA:22836]
  (9Z)-hexadecenoyl-[ACP] + malonyl-[ACP] + H(+) = 3-oxo-(11Z)-octadecenoyl-[ACP] + holo-[ACP] + CO2 [RHEA:55040]
Other members. Genes: AKJ08_0713 (A0A0K1PA87), acpP (AKJ08_1630, A0A0K1PCI4), AKJ08_2413 (A0A0K1PF26), AKJ08_3147 (A0A0K1PGX0)

Pathway: fatty acid biosynthesis (lipid metabolism) in Vulgatibacter incomptus.
